# Amino acid metabolism > biosynthesis > aspartate family > aspartate-derived amino acids > isoleucine > acetolactate synthase complex

Organism: Calamus simplicifolius
Source: MapMan bin assignment (PLAZA 5.0)

Amino acid metabolism > biosynthesis > aspartate family > aspartate-derived amino acids > isoleucine > acetolactate synthase complex > catalytic subunit (2):
CALSI_Maker00024004, CALSI_Maker00024201

Amino acid metabolism > biosynthesis > aspartate family > aspartate-derived amino acids > isoleucine > acetolactate synthase complex > regulatory subunit (2):
CALSI_Maker00012065, CALSI_Maker00037388

Identifier: 4.1.2.2.8.3
Parent bin: Amino acid metabolism > biosynthesis > aspartate family > aspartate-derived amino acids > isoleucine
Child terms with annotated genes: Amino acid metabolism > biosynthesis > aspartate family > aspartate-derived amino acids > isoleucine > acetolactate synthase complex > catalytic subunit (2); Amino acid metabolism > biosynthesis > aspartate family > aspartate-derived amino acids > isoleucine > acetolactate synthase complex > regulatory subunit (2)
